# Naphthalene degradation - Vulcanisaeta souniana
KEGG pathway vso00626
Organism: Vulcanisaeta souniana (Prokaryotes > Archaea > Thermoproteota > Vulcanisaeta)
Genes are placed on KEGG's reference pathway by orthology. The organism may not use every step.
Only part of this genome's gene assignments is listed here.
Class: Metabolism > Xenobiotics biodegradation and metabolism

Reactions
- 1-Hydroxymethylnaphthalene => 1-Naphthaldehyde. 1-Hydroxymethylnaphthalene + NAD+ <=> 1-Naphthaldehyde + NADH + H+ (R06917, EC 1.1.1.1). Catalysed by alcohol dehydrogenase, propanol-preferring: Vsou_15560.
- (2-Naphthyl)methanol => 2-Naphthaldehyde. (2-Naphthyl)methanol + NAD+ <=> 2-Naphthaldehyde + NADH + H+ (R06927, EC 1.1.1.1). Catalysed by alcohol dehydrogenase, propanol-preferring: Vsou_15560.
